Organism: Syntrophomonas zehnderi OL-4. Proteins placed by automatic annotation (unreviewed entries).

Sub-pathway: phenylpyruvate from prephenate
Step 1 of 1: prephenate dehydratase (EC 4.2.1.51). Genes: 2691 (A0A0E3W3W0)
  prephenate + H(+) = 3-phenylpyruvate + CO2 + H2O [RHEA:21648]

Pathway: L-phenylalanine biosynthesis (amino-acid biosynthesis) in Syntrophomonas zehnderi OL-4.
